Organism: Nothobranchius furzeri. Proteins placed by automatic annotation (unreviewed entries).

Sub-pathway: xanthine from guanine
Step 1 of 1: guanine deaminase (EC 3.5.4.3). Genes: GDA (A0A8C6LC30)
  guanine + H2O + H(+) = xanthine + NH4(+) [RHEA:14665]

Not placed at a step:
Other members. Genes: GDA (A0A8C6LA24)

Pathway: guanine degradation (purine metabolism) in Nothobranchius furzeri.
